Starch and sucrose metabolism in Herpetosiphon aurantiacus (strain ATCC 23779 / DSM 785)
Subsystem of Path2Models BMID000000140310, a genome-scale metabolic model of Herpetosiphon aurantiacus (strain ATCC 23779 / DSM 785). It holds 24 reactions and 34 genes.
The model assigns no subsystems; reactions are grouped by the KEGG pathway of their KEGG reaction, so a group may be only a fragment of its pathway. Arrows are two-way because the pipeline did not curate directions.

reaction | equation | compartment | EC | gene rule | PMID
MNXR35757_i: alpha-D-Glucose 6-phosphate ketol-isomerase | beta-D-fructofuranose 6-phosphate(2-) ⇌ alpha-D-glucose 6-phosphate(2-) | intracellular | 5.3.1.9 | Haur_4675 or MetaCyc_GHYA_4732_MONOMER | -
MNXR14890_i: ATP:alpha-D-glucose 6-phosphotransferase | H(+) + alpha-D-glucose 6-phosphate(2-) + ADP ⇌ ATP + alpha-D-glucose | intracellular | 2.7.1.1, 2.7.1.2 | Haur_1078 or Haur_3188 or Haur_3938 | -
MNXR11052_i: sucrose alpha-glucohydrolase | sucrose + H2O ⇌ beta-D-fructofuranose + alpha-D-glucose | intracellular | 3.2.1.20, 3.2.1.21, 3.2.1.22, 3.2.1.26, 3.2.1.48 | Haur_2545 or Haur_3705 | -
MNXR59493_i: D-Glucoside glucohydrolase | H2O + D-glucoside ⇌ a primary alcohol + alpha-D-glucose | intracellular | 3.2.1.21 | Haur_1431 or Haur_2401 or Haur_2422 or Haur_3463 | -
MNXR14508_i: maltose glucohydrolase | maltose + H2O ⇌ 2 alpha-D-glucose | intracellular | 3.2.1.20 | Haur_2545 or Haur_3705 or Haur_2912 | -
MNXR14892_i: alpha-D-Glucose 6-phosphate phosphohydrolase | H2O + alpha-D-glucose 6-phosphate(2-) ⇌ phosphate + alpha-D-glucose | intracellular | 3.1.3.9 | Haur_1078 or Haur_3188 or Haur_3938 | -
MNXR35952_i: ATP:D-fructose 6-phosphotransferase | H(+) + ADP + beta-D-fructofuranose 6-phosphate(2-) ⇌ beta-D-fructofuranose + ATP | intracellular | 2.7.1.1, 2.7.1.4 | Haur_4798 | -
MNXR59287_i: Sucrose:1,4-alpha-D-glucan 4-alpha-D-glucosyltransferase | sucrose + linear maltodextrin ⇌ beta-D-fructofuranose + linear maltodextrin | intracellular | 2.4.1.4 | Haur_1153 | -
MNXR59322_i: 1,4-alpha-D-Glucan:1,4-alpha-D-glucan 6-alpha-D-(1,4-alpha-D-glucano)-transferase | linear maltodextrin ⇌ starch | intracellular | 2.4.1.18 | Haur_1279 | -
MNXR14946_i: 1,4-alpha-D-Glucan glucanohydrolase | starch ⇌ starch + H2O | intracellular | 3.2.1.1 | Haur_2828 or Haur_2969 or Haur_4065 | -
MNXR59323_i: 1,4-alpha-D-Glucan:orthophosphate alpha-D-glucosyltransferase | linear maltodextrin + alpha-D-glucose 1-phosphate(2-) ⇌ starch + phosphate | intracellular | 2.4.1.1 | Haur_1148 | -
MNXR59801_i: 1,4-alpha-D-Glucan:1,4-alpha-D-glucan 4-alpha-D-glycosyltransferase | maltose ⇌ D-glucopyranose + linear maltodextrin | intracellular | 2.4.1.25 | Haur_2912 or Haur_2545 or Haur_3705 | -
MNXR59368_i: ADP-glucose:1,4-alpha-D-glucan 4-alpha-D-glucosyltransferase | linear maltodextrin + ADP ⇌ ADP-D-glucose + linear maltodextrin | intracellular | 2.4.1.21 | Haur_1839 or Haur_4501 | -
MNXR33815_i: ATP:alpha-D-glucose-1-phosphate adenylyltransferase | H(+) + ATP + alpha-D-glucose 1-phosphate(2-) ⇌ diphosphate(3-) + ADP-D-glucose | intracellular | 2.7.7.27 | Haur_4716 or Haur_4717 or MetaCyc_GHYA_4775_MONOMER | -
MNXR8749_i: ADP-glucose: D-glucose 1-alpha-D-glucosyltransferase | H(+) + alpha,alpha-trehalose + ADP ⇌ D-glucopyranose + ADP-D-glucose | intracellular | 2.4.1.245 | MetaCyc_GHYA_2859_MONOMER | -
MNXR5123_i: alpha,alpha-trehalose glucohydrolase | alpha,alpha-trehalose + H2O ⇌ 2 D-glucopyranose | intracellular | 3.2.1.28 | Haur_2832 | -
MNXR59394_i: UDPglucose:D-glucose-6-phosphate 1-alpha-D-glucosyltransferase | H(+) + UDP + alpha,alpha-trehalose 6-phosphate(2-) ⇌ alpha-D-glucose 6-phosphate(2-) + UDP-D-glucose(2-) | intracellular | 2.4.1.15 | Haur_2829 or MetaCyc_GHYA_2860_MONOMER | -
MNXR34277_i: alpha-D-Glucose 1-phosphate 1,6-phosphomutase | alpha-D-glucose 6-phosphate(2-) ⇌ alpha-D-glucose 1-phosphate(2-) | intracellular | 5.4.2.10, 5.4.2.2, 5.4.2.5, 5.4.2.6, 5.4.2.8 | MetaCyc_GHYA_4882_MONOMER | -
MNXR24865_i: UDP-glucose:NAD+ 6-oxidoreductase | H2O + UDP-D-glucose(2-) + 2 NAD(+) ⇌ 3 H(+) + 2 NADH(2-) + UDP-alpha-D-glucuronate(3-) | intracellular | 1.1.1.22 | Haur_3139 or MetaCyc_GHYA_3171_MONOMER or MetaCyc_GHYA_3869_MONOMER | -
MNXR14507_i: cellobiose glucohydrolase | H2O + cellobiose ⇌ 2 beta-D-glucose | intracellular | 3.2.1.21 | Haur_1431 or Haur_2401 or Haur_2422 or Haur_3463 | -
MNXR35780_i: 1,4-beta-D-Glucan glucohydrolase | H2O + Cellulose ⇌ beta-D-glucose + Cellulose | intracellular | 3.2.1.21 | Haur_1431 or Haur_2401 or Haur_2422 or Haur_3463 | -
MNXR5121_i: Trehalose-6-phosphate phosphohydrolase | H2O + alpha,alpha-trehalose 6-phosphate(2-) ⇌ alpha,alpha-trehalose + phosphate | intracellular | 3.1.3.12 | Haur_2827 or MetaCyc_GHYA_2860_MONOMER | -
MNXR3648_i: Maltose alpha-D-glucosylmutase | alpha,alpha-trehalose ⇌ maltose | intracellular | 5.4.99.16, 5.4.99.6 | Haur_2828 | -
MNXR14817_i: D-xylose xylohydrolase | H2O + 1,4-beta-D-Xylan ⇌ D-xylose + 1,4-beta-D-Xylan | intracellular | 3.2.1.37 | Haur_2518 | -